A KEGG organism pathway
Organism: Nocardioides dongxiaopingii (Prokaryotes > Bacteria > Actinomycetota > Nocardioides)
Genes are placed on KEGG's reference pathway by orthology. The organism may not use every step.

Reaction sequence 1
Step 1: alpha-D-Glucose => alpha-D-Glucose 6-phosphate. ATP + alpha-D-Glucose <=> ADP + alpha-D-Glucose 6-phosphate (R01786, EC 2.7.1.2). Catalysed by glucokinase: FE634_13835, FE634_13840. Alternatively: Polyphosphate + alpha-D-Glucose <=> Polyphosphate + alpha-D-Glucose 6-phosphate (R02189, EC 2.7.1.63). Catalysed by polyphosphate glucokinase: FE634_02740.
Step 2: alpha-D-Glucose 6-phosphate <=> D-Fructose 6-phosphate (R13199, EC 5.3.1.9). Catalysed by glucose-6-phosphate isomerase: FE634_09830.
Step 3: D-Fructose 6-phosphate => D-Fructose 1,6-bisphosphate. ATP + D-Fructose 6-phosphate <=> ADP + D-Fructose 1,6-bisphosphate (R00756, EC 2.7.1.11). Catalysed by ATP-dependent phosphofructokinase / diphosphate-dependent phosphofructokinase: FE634_13780.
Step 4: D-Fructose 1,6-bisphosphate <=> Glycerone phosphate + D-Glyceraldehyde 3-phosphate (R01068, EC 4.1.2.13). Catalysed by fructose-bisphosphate aldolase, class II: fbaA (FE634_19290).
Step 5: Glycerone phosphate <=> D-Glyceraldehyde 3-phosphate. D-Glyceraldehyde 3-phosphate <=> Glycerone phosphate (R01015, EC 5.3.1.1). Catalysed by triosephosphate isomerase (TIM): FE634_09795.
Step 6: D-Glyceraldehyde 3-phosphate <=> 3-Phospho-D-glyceroyl phosphate. D-Glyceraldehyde 3-phosphate + Orthophosphate + NAD+ <=> 3-Phospho-D-glyceroyl phosphate + NADH + H+ (R01061, EC 1.2.1.12). Catalysed by glyceraldehyde 3-phosphate dehydrogenase (phosphorylating): gap (FE634_09785).
Step 7: 3-Phospho-D-glyceroyl phosphate <=> 3-Phospho-D-glycerate. ATP + 3-Phospho-D-glycerate <=> ADP + 3-Phospho-D-glyceroyl phosphate (R01512, EC 2.7.2.3). Catalysed by phosphoglycerate kinase: pgk (FE634_09790).
Step 8: 3-Phospho-D-glycerate <=> 2-Phospho-D-glycerate. 2-Phospho-D-glycerate <=> 3-Phospho-D-glycerate (R01518, EC 5.4.2.11). Catalysed by 2,3-bisphosphoglycerate-dependent phosphoglycerate mutase: FE634_17820; 2,3-bisphosphoglycerate-dependent phosphoglycerate mutase: FE634_21305, FE634_00970.
Step 9: 2-Phospho-D-glycerate <=> Phosphoenolpyruvate. 2-Phospho-D-glycerate <=> Phosphoenolpyruvate + H2O (R00658, EC 4.2.1.11). Catalysed by enolase 1/2/3: FE634_05715.
Step 10: Phosphoenolpyruvate => Pyruvate. ATP + Pyruvate <=> ADP + Phosphoenolpyruvate (R00200, EC 2.7.1.40). Catalysed by pyruvate kinase: pyk (FE634_08635).

Reaction sequence 2
Step 1: Oxaloacetate => Phosphoenolpyruvate. GTP + Oxaloacetate <=> GDP + Phosphoenolpyruvate + CO2 (R00431, EC 4.1.1.32). Catalysed by phosphoenolpyruvate carboxykinase (GTP): FE634_00590, FE634_00595. Alternatively: ITP + Oxaloacetate <=> IDP + Phosphoenolpyruvate + CO2 (R00726, EC 4.1.1.32). Catalysed by phosphoenolpyruvate carboxykinase (GTP): FE634_00590, FE634_00595.
Step 2: Phosphoenolpyruvate <=> 2-Phospho-D-glycerate. Reaction R00658 (FE634_05715), as in step 9 of reaction sequence 1.
Step 3: 2-Phospho-D-glycerate <=> 3-Phospho-D-glycerate. Reaction R01518 (FE634_17820, FE634_21305, FE634_00970), as in step 8 of reaction sequence 1.
Step 4: 3-Phospho-D-glycerate <=> 3-Phospho-D-glyceroyl phosphate. Reaction R01512 (pgk), as in step 7 of reaction sequence 1.
Step 5: 3-Phospho-D-glyceroyl phosphate <=> D-Glyceraldehyde 3-phosphate. Reaction R01061 (gap), as in step 6 of reaction sequence 1.
Step 6: D-Glyceraldehyde 3-phosphate <=> Glycerone phosphate. Reaction R01015 (FE634_09795), as in step 5 of reaction sequence 1.
Step 7: Glycerone phosphate + D-Glyceraldehyde 3-phosphate <=> D-Fructose 1,6-bisphosphate. Reaction R01068 (fbaA), as in step 4 of reaction sequence 1.
Step 8: D-Fructose 1,6-bisphosphate => D-Fructose 6-phosphate. D-Fructose 1,6-bisphosphate + H2O <=> D-Fructose 6-phosphate + Orthophosphate (R00762, EC 3.1.3.11). Catalysed by fructose-1,6-bisphosphatase II: glpX (FE634_06050).

Reaction sequence 3
Step 1: Pyruvate + Thiamin diphosphate => 2-(alpha-Hydroxyethyl)thiamine diphosphate. Pyruvate + Thiamin diphosphate <=> 2-(alpha-Hydroxyethyl)thiamine diphosphate + CO2 (R00014, EC 1.2.4.1). Catalysed by pyruvate dehydrogenase E1 component: aceE (FE634_08415).
Step 2: 2-(alpha-Hydroxyethyl)thiamine diphosphate + Enzyme N6-(lipoyl)lysine <=> [Dihydrolipoyllysine-residue acetyltransferase] S-acetyldihydrolipoyllysine + Thiamin diphosphate (R03270, EC 1.2.4.1). Catalysed by pyruvate dehydrogenase E1 component: aceE.
Step 3: [Dihydrolipoyllysine-residue acetyltransferase] S-acetyldihydrolipoyllysine <=> Acetyl-CoA + Enzyme N6-(dihydrolipoyl)lysine. Acetyl-CoA + Enzyme N6-(dihydrolipoyl)lysine <=> CoA + [Dihydrolipoyllysine-residue acetyltransferase] S-acetyldihydrolipoyllysine (R02569, EC 2.3.1.12). Catalysed by pyruvate dehydrogenase E2 component (dihydrolipoyllysine-residue acetyltransferase): sucB (FE634_12995).
Alternative to steps 1-3: Pyruvate => Acetyl-CoA. Pyruvate + CoA + NAD+ <=> Acetyl-CoA + CO2 + NADH + H+ (R00209, EC 1.2.1.104). Catalysed by pyruvate dehydrogenase E1 component: aceE; dihydrolipoyl dehydrogenase: lpdA (FE634_06940), lpdA (FE634_12990); pyruvate dehydrogenase E2 component (dihydrolipoyllysine-residue acetyltransferase): sucB. Alternatively: 2 Reduced ferredoxin + Acetyl-CoA + CO2 + 2 H+ <=> 2 Oxidized ferredoxin + Pyruvate + CoA (R01196, EC 1.2.7.11). Catalysed by 2-oxoglutarate/2-oxoacid ferredoxin oxidoreductase subunit alpha: FE634_03835; 2-oxoglutarate/2-oxoacid ferredoxin oxidoreductase subunit beta: FE634_03830.
Step 4: Enzyme N6-(dihydrolipoyl)lysine <=> Enzyme N6-(lipoyl)lysine. Enzyme N6-(dihydrolipoyl)lysine + NAD+ <=> Enzyme N6-(lipoyl)lysine + NADH + H+ (R07618, EC 1.8.1.4). Catalysed by dihydrolipoyl dehydrogenase: lpdA.

Further reactions
alpha-D-Glucose <=> beta-D-Glucose (R01602, EC 5.1.3.3). Catalysed by aldose 1-epimerase: FE634_02415, FE634_11850.
beta-D-Glucose => beta-D-Glucose 6-phosphate. ATP + beta-D-Glucose <=> ADP + beta-D-Glucose 6-phosphate (R01600, EC 2.7.1.2). Catalysed by glucokinase: FE634_13835, FE634_13840.
beta-D-Glucose => beta-D-Glucose 6-phosphate. Polyphosphate + beta-D-Glucose <=> Polyphosphate + beta-D-Glucose 6-phosphate (R02187, EC 2.7.1.63). Catalysed by polyphosphate glucokinase: FE634_02740.
alpha-D-Glucose 6-phosphate <=> beta-D-Glucose 6-phosphate (R02739, EC 5.3.1.9). Catalysed by glucose-6-phosphate isomerase: FE634_09830.
alpha-D-Glucose 6-phosphate <=> beta-D-Fructose 6-phosphate (R02740, EC 5.3.1.9). Catalysed by glucose-6-phosphate isomerase: FE634_09830.
D-Fructose 6-phosphate <=> D-Fructose 1,6-bisphosphate. Diphosphate + D-Fructose 6-phosphate <=> Orthophosphate + D-Fructose 1,6-bisphosphate (R00764, EC 2.7.1.90). Catalysed by ATP-dependent phosphofructokinase / diphosphate-dependent phosphofructokinase: FE634_13780.
Pyruvate <=> Phosphoenolpyruvate. ATP + Pyruvate + H2O <=> AMP + Phosphoenolpyruvate + Orthophosphate (R00199, EC 2.7.9.2). Catalysed by pyruvate, water dikinase: ppsA (FE634_18620).
Acetate => Acetyl-CoA. ATP + Acetate + CoA <=> AMP + Diphosphate + Acetyl-CoA (R00235, EC 6.2.1.1). Catalysed by acetyl-CoA synthetase: acs (FE634_01945).
Acetaldehyde <=> Acetate. Acetaldehyde + NAD+ + H2O <=> Acetate + NADH + H+ (R00710, EC 1.2.1.3). Catalysed by aldehyde dehydrogenase (NAD+): FE634_06840.
Ethanol <=> Acetaldehyde. Ethanol + NADP+ <=> Acetaldehyde + NADPH + H+ (R00746, EC 1.1.1.2). Catalysed by alcohol dehydrogenase (NADP+): FE634_02565.
D-Glucose 1-phosphate <=> alpha-D-Glucose 6-phosphate (R00959, EC 5.4.2.2). Catalysed by phosphoglucomutase: FE634_19880.

The pathway described above: Glycolysis / Gluconeogenesis - Nocardioides dongxiaopingii
KEGG pathway noo00010
Class: Metabolism > Carbohydrate metabolism

Modules complete in this genome
Glycolysis, core module involving three-carbon compounds (M00002)
Gluconeogenesis, oxaloacetate => fructose-6P (M00003)
Glycolysis (Embden-Meyerhof pathway), glucose => pyruvate (M00001)
Pyruvate oxidation, pyruvate => acetyl-CoA (M00307)
